NAD Metabolism in Methylohalobius crimeensis 10Ki
Subsystem of EMBL GEMs Methylohalobius crimeensis 10Ki, a genome-scale metabolic model of Methylohalobius crimeensis 10Ki. It holds 5 reactions and 2 genes.
The model file names no subsystems; reactions are grouped by the subsystem or pathway that their identifiers have in BiGG, VMH, KEGG or MetaCyc, so a group may be only a fragment of its pathway.

- ATP + Deamino-NAD+ + L-Glutamine + H2O => AMP + L-Glutamate + H+ + Nicotinamide adenine dinucleotide + Diphosphate in the cytosol. Nicotinate-mononucleotide adenylyltransferase (EC 6.3.5.1), encoded by WP_026596359.1.
- H2O + NMN => Phosphate + N Ribosylnicotinamide C11H15N2O5 in the cytosol. Nicotinamide ribonucleotide phosphohydrolase (EC 3.1.3.5), encoded by WP_022948246.1.
- Phosphate + N Ribosylnicotinamide C11H15N2O5 <=> H+ + Nicotinamide + Alpha-D-Ribose 1-phosphate in the cytosol. Purine nucleoside phosphorylase (EC 2.4.2.1), no gene assigned.
- ATP + Nicotinate D-ribonucleoside => ADP + H+ + Nicotinate D-ribonucleotide in the cytosol. Nicotinate D-ribonucleotide synthase (ATP) (EC 2.7.1.173), encoded by WP_022948246.1.
- H2O + Nicotinate D-ribonucleotide => Phosphate + Nicotinate D-ribonucleoside in the cytosol. 5'-nucleotidase (EC 3.1.3.5), no gene assigned.